EMBL GEMs Pacificimonas flava JLT2012: Membrane Lipid Metabolism
Organism: Pacificimonas flava JLT2012
54 reactions and 33 genes.
The model file names no subsystems; reactions are grouped by the subsystem or pathway that their identifiers have in BiGG, VMH, KEGG or MetaCyc, so a group may be only a fragment of its pathway.

1. Acyl-CoA dehydrogenase (butanoyl-CoA) (ACOAD1f), EC 1.3.99.3
   Butanoyl-CoA + FAD ⇌ Crotonoyl-CoA + FADH2  (cytosol)
   Genes: WP_088710964.1 or WP_088711166.1 or WP_088712990.1 or WP_088713094.1 or WP_088713198.1

2. 3-hydroxyacyl-CoA dehydratase (3-hydroxybutanoyl-CoA) (ECOAH1), EC 4.2.1.55
   (S)-3-Hydroxybutanoyl-CoA ⇌ Crotonoyl-CoA + H2O  (cytosol)
   Genes: WP_088710952.1 or WP_088710965.1 or WP_088711010.1 or WP_088711087.1 or WP_088711266.1 or WP_088711277.1 or WP_088712640.1 or WP_088712991.1

3. Acyl-CoA dehydrogenase (hexanoyl-CoA) (ACOAD2f), EC 1.3.99.3
   FAD + Hexanoyl-CoA (n-C6:0CoA) ⇌ FADH2 + Trans-Hex-2-enoyl-CoA  (cytosol)
   Genes: WP_088710964.1 or WP_088711166.1 or WP_088712990.1 or WP_088713094.1 or WP_088713198.1

4. 3-hydroxyacyl-CoA dehydratase (3-hydroxyhexanoyl-CoA) (ECOAH2), EC 4.2.1.74
   (S)-3-Hydroxyhexanoyl-CoA ⇌ H2O + Trans-Hex-2-enoyl-CoA  (cytosol)
   Genes: WP_088710952.1 or WP_088710965.1 or WP_088711010.1 or WP_088711087.1 or WP_088711266.1 or WP_088712640.1 or WP_088712991.1

5. Acyl-CoA dehydrogenase (octanoyl-CoA) (ACOAD3f), EC 1.3.99.3
   FAD + Octanoyl-CoA (n-C8:0CoA) ⇌ FADH2 + Trans-Oct-2-enoyl-CoA  (cytosol)
   Genes: WP_088710964.1 or WP_088711166.1 or WP_088712990.1 or WP_088713094.1 or WP_088713198.1

6. 3-hydroxyacyl-CoA dehydratase (3-hydroxyoctanoyl-CoA) (ECOAH3), EC 4.2.1.74
   (S)-3-Hydroxyoctanoyl-CoA ⇌ H2O + Trans-Oct-2-enoyl-CoA  (cytosol)
   Genes: WP_088710952.1 or WP_088710965.1 or WP_088711010.1 or WP_088711087.1 or WP_088711266.1 or WP_088712640.1 or WP_088712991.1

7. Acyl-CoA dehydrogenase (dodecanoyl-CoA) (ACOAD5f), EC 1.3.99.3
   Dodecanoyl-CoA (n-C12:0CoA) + FAD → Trans-Dodec-2-enoyl-CoA + FADH2  (cytosol)
   Genes: WP_088710964.1 or WP_088711166.1 or WP_088712990.1 or WP_088713094.1 or WP_088713198.1

8. 3-hydroxyacyl-CoA dehydratase (3-hydroxydodecanoyl-CoA) (ECOAH5), EC 4.2.1.74
   (S)-3-Hydroxydodecanoyl-CoA ⇌ Trans-Dodec-2-enoyl-CoA + H2O  (cytosol)
   Genes: WP_088710952.1 or WP_088710965.1 or WP_088711010.1 or WP_088711087.1 or WP_088711266.1 or WP_088712640.1 or WP_088712991.1

9. Acyl-CoA dehydrogenase (tetradecanoyl-CoA) (ACOAD6f), EC 1.3.99.3
   FAD + Tetradecanoyl-CoA (n-C14:0CoA) ⇌ FADH2 + Trans-Tetradec-2-enoyl-CoA  (cytosol)
   Genes: WP_088710964.1 or WP_088711166.1 or WP_088712990.1 or WP_088713094.1 or WP_088713198.1

10. 3-cis-2-trans-enoyl-CoA isomerase (CTECOAI6), EC 5.3.3.8
   Tetradecenoyl-CoA (n-C14:1CoA) ⇌ Trans-Tetradec-2-enoyl-CoA  (cytosol)
   Genes: WP_088710952.1 or WP_088711010.1 or WP_088711087.1 or WP_088711266.1 or WP_088712640.1 or WP_088713533.1

11. 3-hydroxyacyl-CoA dehydratase (3-hydroxytetradecanoyl-CoA) (ECOAH6), EC 4.2.1.74
   (S)-3-Hydroxytetradecanoyl-CoA ⇌ H2O + Trans-Tetradec-2-enoyl-CoA  (cytosol)
   Genes: WP_088710952.1 or WP_088710965.1 or WP_088711010.1 or WP_088711087.1 or WP_088711266.1 or WP_088712640.1 or WP_088712991.1

12. Acyl-CoA dehydrogenase (octadecanoyl-CoA) (ACOAD8f)
   FAD + Stearoyl-CoA (n-C18:0CoA) ⇌ FADH2 + Trans-Octadec-2-enoyl-CoA  (cytosol)
   Genes: WP_088710964.1 or WP_088711166.1 or WP_088712990.1 or WP_088713094.1 or WP_088713198.1

13. 3-cis-2-trans-enoyl-CoA isomerase (CTECOAI8), EC 5.3.3.8
   Octadecenoyl-CoA (n-C18:1CoA) ⇌ Trans-Octadec-2-enoyl-CoA  (cytosol)
   Genes: WP_088710952.1 or WP_088711010.1 or WP_088711087.1 or WP_088711266.1 or WP_088712640.1 or WP_088713533.1

14. 3-hydroxyacyl-CoA dehydratase (3-hydroxyoctadecanoyl-CoA) (ECOAH8), EC 4.2.1.134
   (S)-3-Hydroxyoctadecanoyl-CoA ⇌ H2O + Trans-Octadec-2-enoyl-CoA  (cytosol)
   Genes: WP_088710952.1 or WP_088711010.1 or WP_088711087.1 or WP_088711266.1 or WP_088712640.1

15. 3-cis-2-trans-enoyl-CoA isomerase (CTECOAI7), EC 5.3.3.8
   Hexadecenoyl-CoA (n-C16:1CoA) ⇌ Trans-Hexadec-2-enoyl-CoA  (cytosol)
   Genes: WP_088710952.1 or WP_088711010.1 or WP_088711087.1 or WP_088711266.1 or WP_088712640.1 or WP_088713533.1

16. Acyl-CoA dehydrogenase (hexadecanoyl-CoA) (ACOAD7f), EC 1.3.99.3
   FAD + Palmitoyl-CoA (n-C16:0CoA) ⇌ FADH2 + Trans-Hexadec-2-enoyl-CoA  (cytosol)
   Genes: WP_088710964.1 or WP_088711166.1 or WP_088712990.1 or WP_088713094.1 or WP_088713198.1

17. 3-hydroxyacyl-CoA dehydratase (3-hydroxyhexadecanoyl-CoA) (ECOAH7), EC 4.2.1.74
   (S)-3-Hydroxyhexadecanoyl-CoA ⇌ H2O + Trans-Hexadec-2-enoyl-CoA  (cytosol)
   Genes: WP_088710952.1 or WP_088710965.1 or WP_088711010.1 or WP_088711087.1 or WP_088711266.1 or WP_088712640.1 or WP_088712991.1

18. Acetyl-CoA C-acetyltransferase (ACACT1r), EC 2.3.1.9
   2 Acetyl-CoA ⇌ Acetoacetyl-CoA + CoA  (cytosol)
   Genes: WP_088711336.1 or WP_088711357.1 or WP_088711936.1 or WP_088713001.1 or WP_088713197.1

19. 3-hydroxyacyl-CoA dehydrogenase (acetoacetyl-CoA) (HACD1), EC 1.1.1.35
   Acetoacetyl-CoA + H+ + NADH ⇌ (S)-3-Hydroxybutanoyl-CoA + NAD+  (cytosol)
   Genes: WP_088711504.1

20. 3-hydroxyacyl-CoA dehydrogenase (acetoacetyl-CoA) (HACD1i), EC 1.1.1.35
   (S)-3-Hydroxybutanoyl-CoA + NAD+ → Acetoacetyl-CoA + H+ + NADH  (cytosol)
   Genes: WP_088710965.1 or WP_088713314.1 or WP_088713533.1

21. 3-ketoacyl-CoA thiolase (KAT1), EC 2.3.1.9
   Acetoacetyl-CoA + CoA → 2 Acetyl-CoA  (cytosol)
   Genes: WP_088711336.1 or WP_088711353.1

22. Acetyl-CoA C-acyltransferase (butanoyl-CoA) (r) (ACACT2r), EC 2.3.1.9
   Acetyl-CoA + Butanoyl-CoA ⇌ 3-Oxohexanoyl-CoA + CoA  (cytosol)
   Genes: WP_088711336.1 or WP_088713197.1

23. 3-hydroxyacyl-CoA dehydrogenase (3-oxohexanoyl-CoA) (HACD2), EC 1.1.1.35
   3-Oxohexanoyl-CoA + H+ + NADH ⇌ (S)-3-Hydroxyhexanoyl-CoA + NAD+  (cytosol)
   Genes: WP_088711504.1

24. 3-hydroxyacyl-CoA dehydrogenase (3-oxohexanoyl-CoA) (HACD2i), EC 1.1.1.35
   (S)-3-Hydroxyhexanoyl-CoA + NAD+ → 3-Oxohexanoyl-CoA + H+ + NADH  (cytosol)
   Genes: WP_088710965.1 or WP_088713314.1 or WP_088713533.1

25. Acetyl-CoA C-acyltransferase (hexanoyl-CoA) (r) (ACACT3r), EC 2.3.1.9
   Acetyl-CoA + Hexanoyl-CoA (n-C6:0CoA) ⇌ 3-Oxooctanoyl-CoA + CoA  (cytosol)
   Genes: WP_088711336.1 or WP_088713197.1

26. 3-hydroxyacyl-CoA dehydrogenase (3-oxooctanoyl-CoA) (HACD3), EC 1.1.1.35
   3-Oxooctanoyl-CoA + H+ + NADH ⇌ (S)-3-Hydroxyoctanoyl-CoA + NAD+  (cytosol)
   Genes: WP_088711504.1

27. 3-hydroxyacyl-CoA dehydrogenase (3-oxooctanoyl-CoA) (HACD3i), EC 1.1.1.35
   (S)-3-Hydroxyoctanoyl-CoA + NAD+ → 3-Oxooctanoyl-CoA + H+ + NADH  (cytosol)
   Genes: WP_088710965.1 or WP_088713314.1 or WP_088713533.1

28. Acetyl-CoA C-acyltransferase (octanoyl-CoA) (r) (ACACT4r), EC 2.3.1.9
   Acetyl-CoA + Octanoyl-CoA (n-C8:0CoA) ⇌ 3-Oxodecanoyl-CoA + CoA  (cytosol)
   Genes: WP_088711336.1 or WP_088713197.1

29. 3-hydroxyacyl-CoA dehydrogenase (3-oxodecanoyl-CoA) (HACD4), EC 1.1.1.35
   3-Oxodecanoyl-CoA + H+ + NADH ⇌ (S)-3-Hydroxydecanoyl-CoA + NAD+  (cytosol)
   Genes: WP_088711504.1

30. 3-hydroxyacyl-CoA dehydratase (3-hydroxydecanoyl-CoA) (ECOAH4), EC 4.2.1.74
   (S)-3-Hydroxydecanoyl-CoA ⇌ Trans-Dec-2-enoyl-CoA + H2O  (cytosol)
   Genes: WP_088710952.1 or WP_088710965.1 or WP_088711010.1 or WP_088711087.1 or WP_088711266.1 or WP_088712640.1 or WP_088712991.1

31. Acyl-CoA dehydrogenase (decanoyl-CoA) (ACOAD4f), EC 1.3.99.3
   Decanoyl-CoA (n-C10:0CoA) + FAD ⇌ Trans-Dec-2-enoyl-CoA + FADH2  (cytosol)
   Genes: WP_088710964.1 or WP_088711166.1 or WP_088712990.1 or WP_088713094.1 or WP_088713198.1

32. 3-hydroxyacyl-CoA dehydrogenase (3-oxodecanoyl-CoA) (HACD4i), EC 1.1.1.35
   (S)-3-Hydroxydecanoyl-CoA + NAD+ → 3-Oxodecanoyl-CoA + H+ + NADH  (cytosol)
   Genes: WP_088710965.1 or WP_088713314.1 or WP_088713533.1

33. Acetyl-CoA C-acyltransferase (dodecanoyl-CoA) (r) (ACACT6r), EC 2.3.1.9
   Acetyl-CoA + Dodecanoyl-CoA (n-C12:0CoA) ⇌ 3-Oxotetradecanoyl-CoA + CoA  (cytosol)
   Genes: WP_088711336.1 or WP_088713197.1

34. 3-hydroxyacyl-CoA dehydrogenase (3-oxotetradecanoyl-CoA) (HACD6), EC 1.1.1.35
   3-Oxotetradecanoyl-CoA + H+ + NADH ⇌ (S)-3-Hydroxytetradecanoyl-CoA + NAD+  (cytosol)
   Genes: WP_088711504.1

35. 3-hydroxyacyl-CoA dehydrogenase (3-oxotetradecanoyl-CoA) (HACD6i), EC 1.1.1.35
   (S)-3-Hydroxytetradecanoyl-CoA + NAD+ → 3-Oxotetradecanoyl-CoA + H+ + NADH  (cytosol)
   Genes: WP_088710965.1 or WP_088713314.1 or WP_088713533.1

36. Acetyl-CoA C-acyltransferase (tetradecanoyl-CoA) (r) (ACACT7r), EC 2.3.1.9
   Acetyl-CoA + Tetradecanoyl-CoA (n-C14:0CoA) ⇌ 3-Oxohexadecanoyl-CoA + CoA  (cytosol)
   Genes: WP_088711336.1 or WP_088713197.1

37. 3-hydroxyacyl-CoA dehydrogenase (3-oxohexadecanoyl-CoA) (HACD7), EC 1.1.1.35
   3-Oxohexadecanoyl-CoA + H+ + NADH ⇌ (S)-3-Hydroxyhexadecanoyl-CoA + NAD+  (cytosol)
   Genes: WP_088711504.1

38. 3-hydroxyacyl-CoA dehydrogenase (3-oxohexadecanoyl-CoA) (HACD7i), EC 1.1.1.35
   (S)-3-Hydroxyhexadecanoyl-CoA + NAD+ → 3-Oxohexadecanoyl-CoA + H+ + NADH  (cytosol)
   Genes: WP_088710965.1 or WP_088713314.1 or WP_088713533.1

39. Acetyl-CoA acyltransferase (hexadecanoyl-CoA), (r) (ACACT8r)
   3-Oxooctadecanoyl-CoA + CoA ⇌ Acetyl-CoA + Palmitoyl-CoA (n-C16:0CoA)  (cytosol)
   Genes: WP_088711336.1 or WP_088713197.1

40. Acetyl-CoA carboxylase (ACCOAC), EC 6.4.1.2
   Acetyl-CoA + ATP + Bicarbonate → ADP + H+ + Malonyl-CoA + Phosphate  (cytosol)
   Genes: WP_088710906.1 and WP_088711177.1 and WP_088711338.1 and WP_088711339.1

41. Malonyl-CoA-ACP transacylase (MCOATA), EC 2.3.1.86
   Acyl carrier protein + Malonyl-CoA ⇌ CoA + Malonyl-[acyl-carrier protein]  (cytosol)
   Genes: WP_088713100.1

42. Fatty acid biosynthesis (n-C12:0) (C120SN)
   Acetoacetyl-ACP + 14 H+ + 4 Malonyl-[acyl-carrier protein] + 10 NADPH → 4 Acyl carrier protein + 4 CO2 + Dodecanoyl-ACP (n-C12:0ACP) + 5 H2O + 10 NADP+  (cytosol)
   Genes: WP_088711612.1 and WP_088712827.1 and WP_088713098.1 and WP_088713623.1

43. Acetyl-CoA ACP transacylase (ACOATA), EC 2.3.1.86
   Acyl carrier protein + Acetyl-CoA ⇌ Acetyl-ACP + CoA  (cytosol)
   Genes: WP_088711612.1 or WP_088713375.1 or (WP_088713338.1 and WP_088713375.1)

44. Beta-ketoacyl-ACP synthase (KAS14), EC 2.3.1.86
   Acetyl-ACP + H+ + Malonyl-[acyl-carrier protein] → Acyl carrier protein + Acetoacetyl-ACP + CO2  (cytosol)
   Genes: WP_088711612.1 or WP_088713375.1

45. Fatty acid biosynthesis (n-C14:0) (C140SN)
   Acetoacetyl-ACP + 17 H+ + 5 Malonyl-[acyl-carrier protein] + 12 NADPH → 5 Acyl carrier protein + 5 CO2 + 6 H2O + Myristoyl-ACP (n-C14:0ACP) + 12 NADP+  (cytosol)
   Genes: WP_088711612.1 and WP_088712827.1 and WP_088713098.1 and WP_088713623.1

46. Fatty acid biosynthesis (n-C16:0) (C160SN)
   Acetoacetyl-ACP + 20 H+ + 6 Malonyl-[acyl-carrier protein] + 14 NADPH → 6 Acyl carrier protein + 6 CO2 + 7 H2O + 14 NADP+ + Palmitoyl-ACP (n-C16:0ACP)  (cytosol)
   Genes: WP_088711612.1 and WP_088712827.1 and WP_088713098.1 and WP_088713623.1

47. 3-hydroxy-myristoyl-ACP synthesis (KAS16)
   Dodecanoyl-ACP (n-C12:0ACP) + 2 H+ + Malonyl-[acyl-carrier protein] + NADPH → (R)-3-Hydroxytetradecanoyl-[acyl-carrier protein] + Acyl carrier protein + CO2 + NADP+  (cytosol)
   Genes: WP_088711612.1 and WP_088713098.1

48. Beta-ketoacyl-ACP synthase (2) (KAS15), EC 2.3.1.180
   Acetyl-CoA + H+ + Malonyl-[acyl-carrier protein] → Acetoacetyl-ACP + CO2 + CoA  (cytosol)
   Genes: WP_088711612.1 or WP_088713375.1

49. Malonyl-ACP decarboxylase (MACPD), EC 4.1.1.87
   H+ + Malonyl-[acyl-carrier protein] → Acetyl-ACP + CO2  (cytosol)
   Genes: WP_088711612.1 or WP_088713375.1

50. Acetyl-CoA C-acyltransferase (decanoyl-CoA) (r) (ACACT5r), EC 2.3.1.9
   3-Oxododecanoyl-CoA + CoA → Acetyl-CoA + Decanoyl-CoA (n-C10:0CoA)  (cytosol)
   Genes: WP_088711336.1 or WP_088713197.1

51. 3-hydroxyacyl-CoA dehydrogenase (3-oxododecanoyl-CoA) (HACD5), EC 1.1.1.35
   3-Oxododecanoyl-CoA + H+ + NADH ⇌ (S)-3-Hydroxydodecanoyl-CoA + NAD+  (cytosol)
   Genes: WP_088711504.1

52. 3-hydroxyacyl-CoA dehydrogenase (3-oxododecanoyl-CoA) (HACD5i), EC 1.1.1.35
   (S)-3-Hydroxydodecanoyl-CoA + NAD+ → 3-Oxododecanoyl-CoA + H+ + NADH  (cytosol)
   Genes: WP_088710965.1 or WP_088713314.1 or WP_088713533.1

53. 3-hydroxyacyl-CoA dehydrogenase (3-oxooctadecanoyl-CoA), peroxisomal (HACD8), EC 1.1.1.35
   3-Oxooctadecanoyl-CoA + H+ + NADH ⇌ (S)-3-Hydroxyoctadecanoyl-CoA + NAD+  (cytosol)
   Genes: WP_088711504.1

54. 3-hydroxyacyl-CoA dehydrogenase (3-oxooctadecanoyl-CoA) (HACD8i), EC 1.1.1.35
   (S)-3-Hydroxyoctadecanoyl-CoA + NAD+ → 3-Oxooctadecanoyl-CoA + H+ + NADH  (cytosol)
   Genes: WP_088713533.1

Genes: WP_088711336.1, WP_088711357.1, WP_088711936.1, WP_088713001.1, WP_088713197.1, WP_088710906.1, WP_088711177.1, WP_088711338.1, WP_088711339.1, WP_088710964.1, WP_088711166.1, WP_088712990.1, WP_088713094.1, WP_088713198.1, WP_088711612.1, WP_088713375.1, WP_088713338.1, WP_088712827.1, WP_088713098.1, WP_088713623.1, WP_088710952.1, WP_088711010.1, WP_088711087.1, WP_088711266.1, WP_088712640.1, WP_088713533.1, WP_088710965.1, WP_088711277.1, WP_088712991.1, WP_088711504.1, WP_088713314.1, WP_088711353.1, WP_088713100.1